SPINK7
Organism: Homo sapiens

Predicted complexes listed under this subunit:
- SPINK7, SMPX [hu.MAP3]
- SPINK7, LYPD1 [hu.MAP2]